2572089.3 (emmamglass/Bacterial_Pathogens_GENRE_Database): Phenylalanine metabolism
Organism: TM7 phylum sp. oral taxon 952
8 reactions and 7 genes.
The model file names no subsystems; reactions are grouped by the subsystem or pathway that their identifiers have in BiGG, VMH, KEGG or MetaCyc, so a group may be only a fragment of its pathway.
Identifiers like dex:HWD60_13890 are KEGG genes, often of other species, which seem to stand in for this genome's matching genes.

1. 2,3-Dehydroadipyl-Coa Hydratase (rxn37816_c), EC 4.2.1.17
   (3S)-3-Hydroxyadipyl-CoA <-> 5-Carboxy-2-pentenoyl-CoA + H2O  (cytosol)
   Genes: dex:HWD60_13890

2. 2-phenylacetamide amidohydrolase (rxn32389_c), EC 3.5.1.4
   2-Phenylacetamide + H2O + H+ <-> PACT + NH3  (cytosol)
   Genes: vei:Veis_0353 or lagg:B0E33_10030

3. Phenylacetate-Coa Ligase (rxn30045_c), EC 6.2.1.30
   ATP + CoA + PACT -> PPi + AMP + 2 H+ + Phenylacetyl-CoA  (cytosol)
   Genes: dba:Dbac_1405

4. Phenylacetyl-Coa:Oxygen Oxidoreductase (1,2-Epoxidizing) (rxn16679_c), EC 1.14.13.149
   NADPH + O2 + Phenylacetyl-CoA + H+ -> NADP + 2-(1,2-Epoxy-1,2-dihydrophenyl)acetyl-CoA + H2O  (cytosol)
   Genes: mgel:G5B37_10295

5. 2-hydroxy-6-ketononotrienedioate hydrolase (rxn04604_c), EC 3.7.1.-, 3.7.1.14
   2-Hydroxy-6-ketononatrienedioate + H2O -> Fumarate + Oxopent-4-enoate + H+  (cytosol)
   Genes: nga:Ngar_c35080

6. 2-Hydroxy-6-Oxonona-2,4-Diene-1,9-Dioate Succinylhydrolase (rxn01895_c), EC 3.7.1.-, 3.7.1.14
   2-Hydroxy-6-oxonona-2,4-diene-1,9-dioate + H2O -> Succinate + H+ + Oxopent-4-enoate  (cytosol)
   Genes: nga:Ngar_c35080

7. Phenylalanine Transaminase (rxn38254_c), EC 2.6.1.1, 2.6.1.5, 2.6.1.57
   Phenylpyruvate + L-Glutamate <-> L-Phenylalanine + 2-Oxoglutarate  (cytosol)
   Genes: mdv:C5Q96_00430

8. L-Phenylalanine:Pyruvate Aminotransferase (rxn00491_c), EC 2.6.1.58
   Pyruvate + L-Phenylalanine <-> L-Alanine + Phenylpyruvate  (cytosol)

Genes: dex:HWD60_13890, vei:Veis_0353, lagg:B0E33_10030, mgel:G5B37_10295, mdv:C5Q96_00430, dba:Dbac_1405, nga:Ngar_c35080